Organism: Streptomyces curacoi. Proteins placed by automatic annotation (unreviewed entries).

Other members. Genes: lspA (AQI70_01845, A0A117PM18)

Pathway: lipoprotein biosynthesis (signal peptide cleavage) (protein modification) in Streptomyces curacoi.
